Organism: Rattus norvegicus (translated from human by orthology)
Evidence: text mining, prediction, high-throughput screens or automatic expansion of pathway diagrams; not curated as such by hand

Text-mined or predicted regulation:
- Transcription factors without a cited paper, each regulates transcription of [this gene product]: A0A8I5ZMQ8, E2f4, Fos, Foxa1, Foxp1, Gata2, Hnf4a, Prdm14, Tal1, Tfap2c, Tp53 [PAZAR, DoRothEA confidence D]; Irf9, Sox13 [ReMap, DoRothEA confidence D]

Target: Cpe
Identifier: Q5U322